Phosphatidylinositol signaling pathway in Collichthys lucidus

Class: Signal transduction. Proteins placed by automatic annotation (unreviewed entries).

Member. Genes: D9C73_002428 (A0A4U5U2N5)
  1D-myo-inositol 3,4-bisphosphate + H2O = 1D-myo-inositol 3-phosphate + phosphate [RHEA:43388]
Member. Genes: D9C73_000470 (A0A4U5TXL3), D9C73_001730 (A0A4U5TZ03), D9C73_001749 (A0A4U5TZR8)
  1D-myo-inositol 3,4-bisphosphate + H2O = 1D-myo-inositol 3-phosphate + phosphate [RHEA:43388]
  1D-myo-inositol 1,3,4-trisphosphate + H2O = 1D-myo-inositol 1,3-bisphosphate + phosphate [RHEA:43392]
Member. Genes: D9C73_000510 (A0A4U5TXQ2)
  1D-myo-inositol 1,3,4-trisphosphate + H2O = 1D-myo-inositol 1,3-bisphosphate + phosphate [RHEA:43392]
  1D-myo-inositol 3,4-bisphosphate + H2O = 1D-myo-inositol 3-phosphate + phosphate [RHEA:43388]
